Malonyl-CoA biosynthesis in Fictibacillus aquaticus

Class: Lipid metabolism. Proteins placed by automatic annotation (unreviewed entries).

Sub-pathway: malonyl-CoA from acetyl-CoA
Step 1 of 1: biotin carboxylase (EC 6.3.4.14). Genes: accC (CGZ90_00010, A0A235FBL0)
  N(6)-biotinyl-L-lysyl-[protein] + hydrogencarbonate + ATP = N(6)-carboxybiotinyl-L-lysyl-[protein] + ADP + phosphate + H(+) [RHEA:13501]
Step 1 of 1: acetyl-CoA carboxytransferase (EC 2.1.3.15). Genes: accA (CGZ90_09890, A0A235FA16), accD (CGZ90_09895, A0A235FA87)
  N(6)-carboxybiotinyl-L-lysyl-[protein] + acetyl-CoA = N(6)-biotinyl-L-lysyl-[protein] + malonyl-CoA [RHEA:54728]
